Organism: Brachypodium distachyon
Source: MapMan bin assignment (PLAZA 5.0)

Genes assigned to this bin (1):
- LOC100845999 (bifunctional dTDP-4-dehydrorhamnose 3,5-epimerase/dTDP-4-dehydrorhamnose reductase)

MapMan bin: Carbohydrate metabolism > nucleotide sugar biosynthesis > nucleotide rhamnose biosynthesis > dTDP-rhamnose synthase (NRS-ER)
Identifier: 3.13.6.2
Parent bin: Carbohydrate metabolism > nucleotide sugar biosynthesis > nucleotide rhamnose biosynthesis
